# RNA polymerase - Parvimonas parva
KEGG pathway ppag03020
Organism: Parvimonas parva (Prokaryotes > Bacteria > other Bacillota > Parvimonas)
Projected from a reference pathway through KEGG orthologs, so not all of it need apply to this organism.
Only part of this genome's gene assignments is listed here.
Class: Genetic Information Processing > Transcription

[Genes]
  rpoB (GAI15033_02500): DNA-directed RNA polymerase subunit beta [K03043; EC 2.7.7.6]
  rpoC (GAI15033_02510): DNA-directed RNA polymerase subunit beta' [K03046; EC 2.7.7.6]
